Galactose metabolism in Streptosporangium album

Class: Carbohydrate metabolism. Proteins placed by automatic annotation (unreviewed entries).

Member: galactokinase (EC 2.7.1.6). Genes: galK (FHR32_005295, A0A7W7WBK3)
  alpha-D-galactose + ATP = alpha-D-galactose 1-phosphate + ADP + H(+) [RHEA:13553]
Member: UDP-glucose--hexose-1-phosphate uridylyltransferase (EC 2.7.7.12). Genes: FHR32_000720 (A0A7W7RQR0)
  alpha-D-galactose 1-phosphate + UDP-alpha-D-glucose = alpha-D-glucose 1-phosphate + UDP-alpha-D-galactose [RHEA:13989]
Member: UDP-glucose 4-epimerase (EC 5.1.3.2). Genes: FHR32_004046 (A0A7W7RWW9)
  UDP-alpha-D-glucose = UDP-alpha-D-galactose [RHEA:22168]
